Ppolonicum (Penicillium-GEMs): superpathway of phospholipid biosynthesis II (plants)
Organism: Penicillium polonicum
6 reactions and 6 genes.
The model file names no subsystems; reactions are grouped by the subsystem or pathway that their identifiers have in BiGG, VMH, KEGG or MetaCyc, so a group may be only a fragment of its pathway.

1. no name ENZRXN-7947
   ATP + ethanolamine => H+ + O-phosphoethanolamine + ADP  (CCO-CYTOSOL)
   Genes: PENSP4T00000008959

2. no name ENZRXN-13702
   CTP + H+ + O-phosphoethanolamine => diphosphate + CDP-ethanolamine  (CCO-CYTOSOL)
   Genes: PENSP4T00000002663

3. no name ENZRXN66-5324
   a 1,2-diacyl-sn-glycerol + CDP-ethanolamine => H+ + an L-1-phosphatidylethanolamine + CMP  (CCO-CYTOSOL)
   Genes: PENSP4T00000000261

4. no name ENZRXN-19325
   S-adenosyl-L-methionine + a phosphatidyl-N-methylethanolamine => a phosphatidyl-N-dimethylethanolamine + H+ + S-adenosyl-L-homocysteine  (CCO-CYTOSOL)
   Genes: PENSP4T00000007147

5. no name ENZRXN-25136
   choline + ATP => ADP + phosphocholine + H+  (CCO-CYTOSOL)
   Genes: PENSP4T00000003618

6. no name ENZRXN-8602
   H+ + CTP + phosphocholine => diphosphate + CDP-choline  (CCO-CYTOSOL)
   Genes: PENSP4T00000000149

Genes: PENSP4T00000000261, PENSP4T00000002663, PENSP4T00000000149, PENSP4T00000008959, PENSP4T00000007147, PENSP4T00000003618